RNA processing > ribonuclease activities > RNA-dependent RNase P complex
Cenchrus purpureus, MapMan bin assignment (PLAZA 5.0)

Identifier: 16.6.3
Parent bin: RNA processing > ribonuclease activities
Child terms with annotated genes: RNA processing > ribonuclease activities > RNA-dependent RNase P complex > component POP1 (2); RNA processing > ribonuclease activities > RNA-dependent RNase P complex > component RPP30/POP2 (3); RNA processing > ribonuclease activities > RNA-dependent RNase P complex > component RPP38/POP3 (2); RNA processing > ribonuclease activities > RNA-dependent RNase P complex > component RPP29/POP4 (4); RNA processing > ribonuclease activities > RNA-dependent RNase P complex > component RPP14/POP5 (3); RNA processing > ribonuclease activities > RNA-dependent RNase P complex > component RPP25/POP6 or RPP20/POP7 (9); RNA processing > ribonuclease activities > RNA-dependent RNase P complex > component RPP21 (3)

RNA processing > ribonuclease activities > RNA-dependent RNase P complex > component POP1 (2):
- GWHGAORA057411
- GWHGAORA029057

RNA processing > ribonuclease activities > RNA-dependent RNase P complex > component RPP30/POP2 (3):
- GWHGAORA064144
- GWHGAORA043171
- GWHGAORA005726

RNA processing > ribonuclease activities > RNA-dependent RNase P complex > component RPP38/POP3 (2):
GWHGAORA006175, GWHGAORA049703

RNA processing > ribonuclease activities > RNA-dependent RNase P complex > component RPP29/POP4 (4):
GWHGAORA061773, GWHGAORA038255, GWHGAORA003293, GWHGAORA059806

RNA processing > ribonuclease activities > RNA-dependent RNase P complex > component RPP14/POP5 (3):
GWHGAORA057285 GWHGAORA029167 GWHGAORA029179

RNA processing > ribonuclease activities > RNA-dependent RNase P complex > component RPP25/POP6 or RPP20/POP7 (9):
GWHGAORA007379, GWHGAORA011378, GWHGAORA023018, GWHGAORA042789, GWHGAORA054606, GWHGAORA051038, GWHGAORA048428, GWHGAORA026341, GWHGAORA019540

RNA processing > ribonuclease activities > RNA-dependent RNase P complex > component RPP21 (3):
GWHGAORA022760, GWHGAORA037405, GWHGAORA043579
